Proline biosynthesis in Phycisphaera mikurensis NBRC 102666

Genome GCF_000284115.1 (Planctomycetota); 4 of 4 orthologous groups present.

- ProB, Glutamate 5-kinase (COG0263; EC 2.7.2.11): PSMK_RS07100 (WP_014436872.1, 378 aa)
- ProA, Gamma-glutamyl phosphate reductase (COG0014; EC 1.2.1.41): PSMK_RS08855 (WP_014437229.1, 432 aa)
- ProC, Pyrroline-5-carboxylate reductase (COG0345; EC 1.5.1.2): PSMK_RS07185 (WP_014436889.1, 272 aa)
- OCDMu, Ornithine cyclodeaminase (COG2423; EC 4.3.1.12): PSMK_RS04385 (WP_014436306.1, 337 aa)
